A KEGG organism pathway
Organism: Nocardioides coralli (Prokaryotes > Bacteria > Actinomycetota > Nocardioides)
Projected from a reference pathway through KEGG orthologs, so not all of it need apply to this organism.

## Reactions
  Benzoyl phosphate => Benzoate. Benzoyl phosphate + H2O <=> Benzoate + Orthophosphate (R01421, EC 3.6.1.7). Catalysed by acylphosphatase: K6T13_16935.
  Crotonoyl-CoA => (S)-3-Hydroxybutanoyl-CoA. (S)-3-Hydroxybutanoyl-CoA <=> Crotonoyl-CoA + H2O (R03026, EC 4.2.1.17). Catalysed by enoyl-CoA hydratase: K6T13_05310, K6T13_06050.
  Thiobenzamide => Thiobenzamide S-oxide. Thiobenzamide + Oxygen + NADPH + H+ <=> Thiobenzamide S-oxide + NADP+ + H2O (R07836, EC 1.14.13.-). Catalysed by monooxygenase: K6T13_16680.
  Thiobenzamide S-oxide => Thiobenzamide S,S-dioxide. Thiobenzamide S-oxide + NADPH + H+ + Oxygen <=> Thiobenzamide S,S-dioxide + NADP+ + H2O (R07837, EC 1.14.13.-). Catalysed by monooxygenase: K6T13_16680.
  Benzamide => Benzoate. Benzamide + H2O <=> Benzoate + Ammonia (R05590, EC 3.5.1.4). Catalysed by amidase: K6T13_02140, K6T13_05180, K6T13_13355.

This pathway is Aminobenzoate degradation - Nocardioides coralli.
KEGG pathway ncq00627
Class: Metabolism > Xenobiotics biodegradation and metabolism
